One subsystem of EMBL GEMs Serinicoccus profundi MCCC 1A05965, a genome-scale metabolic model of Serinicoccus profundi MCCC 1A05965: 96 reactions and 33 genes.
The model file names no subsystems; reactions are grouped by the subsystem or pathway that their identifiers have in BiGG, VMH, KEGG or MetaCyc, so a group may be only a fragment of its pathway.

- Acetoacetyl-ACP + H+ + NADPH ⇌ (3R)-3-Hydroxyacyl-[acyl-carrier protein] + NADP+ in the cytosol. 3-oxoacyl-[acyl-carrier-protein] reductase (n-C4:0) (EC 1.1.1.100), encoded by WP_010148720.1 or WP_033229164.1 or WP_081480505.1.
- (3R)-3-Hydroxyacyl-[acyl-carrier protein] → But-2-enoyl-[acyl-carrier protein] + H2O in the cytosol. 3-hydroxyacyl-[acyl-carrier-protein] dehydratase (n-C4:0) (EC 4.2.1.58), no gene assigned.
- But-2-enoyl-[acyl-carrier protein] + H+ + NADPH → Butyryl-ACP (n-C4:0ACP) + NADP+ in the cytosol. Enoyl-[acyl-carrier-protein] reductase (NADPH) (n-C4:0) (EC 2.3.1.86), no gene assigned.
- Butyryl-ACP (n-C4:0ACP) + H+ + Malonyl-[acyl-carrier protein] → 3-Oxohexanoyl-[acyl-carrier protein] + Acyl carrier protein + CO2 in the cytosol. 3-oxoacyl-[acyl-carrier-protein] synthase (n-C6:0) (EC 2.3.1.86), encoded by WP_010146544.1.
- 3-Oxohexanoyl-[acyl-carrier protein] + H+ + NADPH ⇌ (R)-3-Hydroxyhexanoyl-[acyl-carrier protein] + NADP+ in the cytosol. 3-oxoacyl-[acyl-carrier-protein] reductase (n-C6:0) (EC 2.3.1.86), encoded by WP_010148720.1 or WP_033229164.1 or WP_081480505.1.
- (R)-3-Hydroxyhexanoyl-[acyl-carrier protein] → H2O + Trans-Hex-2-enoyl-[acyl-carrier protein] in the cytosol. 3-hydroxyacyl-[acyl-carrier-protein] dehydratase (n-C6:0) (EC 4.2.1.59), no gene assigned.
- H+ + NADH + Trans-Hex-2-enoyl-[acyl-carrier protein] → Hexanoyl-ACP (n-C6:0ACP) + NAD+ in the cytosol. Enoyl-[acyl-carrier-protein] reductase (NADH) (n-C6:0) (EC 2.3.1.-), no gene assigned.
- H+ + Hexanoyl-ACP (n-C6:0ACP) + Malonyl-[acyl-carrier protein] → 3-Oxooctanoyl-[acyl-carrier protein] + Acyl carrier protein + CO2 in the cytosol. 3-oxoacyl-[acyl-carrier-protein] synthase (n-C8:0) (EC 2.3.1.86), encoded by WP_010146544.1.
- 3-Oxooctanoyl-[acyl-carrier protein] + H+ + NADPH ⇌ (R)-3-Hydroxyoctanoyl-[acyl-carrier protein] + NADP+ in the cytosol. 3-oxoacyl-[acyl-carrier-protein] reductase (n-C8:0) (EC 2.3.1.86), encoded by WP_010148720.1 or WP_033229164.1 or WP_081480505.1.
- Acyl carrier protein + ATP + Tetradecanoate (n-C14:0) → AMP + Myristoyl-ACP (n-C14:0ACP) + Diphosphate in the cytosol. Acyl-[acyl-carrier-protein] synthetase (n-C14:0) (EC 6.2.1.20), encoded by WP_010146757.1.
- H+ + Malonyl-[acyl-carrier protein] + Myristoyl-ACP (n-C14:0ACP) → 3-Oxohexadecanoyl-[acyl-carrier protein] + Acyl carrier protein + CO2 in the cytosol. 3-oxoacyl-[acyl-carrier-protein] synthase (n-C16:0) (EC 2.3.1.86), encoded by WP_010146544.1.
- 3-Oxohexadecanoyl-[acyl-carrier protein] + H+ + NADPH ⇌ R-3-hydroxypalmitoyl-[acyl-carrier protein] + NADP+ in the cytosol. 3-oxoacyl-[acyl-carrier-protein] reductase (n-C16:0) (EC 2.3.1.86), encoded by WP_010148720.1 or WP_033229164.1 or WP_081480505.1.
- R-3-hydroxypalmitoyl-[acyl-carrier protein] → H2O + Trans-Hexadec-2-enoyl-[acyl-carrier protein] in the cytosol. 3-hydroxyacyl-[acyl-carrier-protein] dehydratase (n-C16:0) (EC 4.2.1.59), no gene assigned.
- H+ + NADH + Trans-Hexadec-2-enoyl-[acyl-carrier protein] → NAD+ + Palmitoyl-ACP (n-C16:0ACP) in the cytosol. Enoyl-[acyl-carrier-protein] reductase (NADH) (n-C16:0) (EC 1.3.1.9), no gene assigned.
- H+ + Malonyl-[acyl-carrier protein] + Palmitoyl-ACP (n-C16:0ACP) → 3-Oxooctadecanoyl-[acyl-carrier protein] + Acyl carrier protein + CO2 in the cytosol. 3-oxoacyl-[acyl-carrier-protein] synthase (n-C18:0) (EC 2.3.1.41), encoded by WP_010146544.1.
- 3-Oxooctadecanoyl-[acyl-carrier protein] + H+ + NADPH ⇌ (R)-3-Hydroxyoctadecanoyl-[acyl-carrier protein] + NADP+ in the cytosol. 3-oxoacyl-[acyl-carrier-protein] reductase (n-C18:0) (EC 1.1.1.100), encoded by WP_010148720.1 or WP_033229164.1 or WP_081480505.1.
- (R)-3-Hydroxyoctadecanoyl-[acyl-carrier protein] → H2O + Trans-octadec-2-enoyl-[acyl-carrier protein] in the cytosol. 3-hydroxyacyl-[acyl-carrier-protein] dehydratase (n-C18:0) (EC 4.2.1.61), no gene assigned.
- H+ + NADH + Trans-octadec-2-enoyl-[acyl-carrier protein] → NAD+ + Octadecanoyl-ACP (n-C18:0ACP) in the cytosol. Enoyl-[acyl-carrier-protein] reductase (NADH) (n-C18:0) (EC 1.3.1.9), no gene assigned.
- Acyl carrier protein + ATP + Tetradecenoate (n-C14:1) → AMP + Diphosphate + Cis-tetradec-7-enoyl-[acyl-carrier protein] (n-C14:1) in the cytosol. Acyl-[acyl-carrier-protein] synthetase  (n-C14:1) (EC 6.2.1.20), encoded by WP_010146757.1.
- H+ + Malonyl-[acyl-carrier protein] + Cis-tetradec-7-enoyl-[acyl-carrier protein] (n-C14:1) → 3-oxo-cis-palm-9-eoyl-[acyl-carrier protein] + Acyl carrier protein + CO2 in the cytosol. 3-oxoacyl-[acyl-carrier-protein] synthase (n-C16:1) (EC 2.3.1.41), encoded by WP_010146544.1.
- 3-oxo-cis-palm-9-eoyl-[acyl-carrier protein] + H+ + NADPH → (R)-3-hydroxy-cis-palm-9-eoyl-[acyl-carrier protein] + NADP+ in the cytosol. 3-oxoacyl-[acyl-carrier-protein] reductase (n-C16:1) (EC 1.1.1.100), encoded by WP_010148720.1 or WP_033229164.1 or WP_081480505.1.
- (R)-3-hydroxy-cis-palm-9-eoyl-[acyl-carrier protein] → H2O + Trans-3-cis-9-palmitoleoyl-[acyl-carrier protein] in the cytosol. 3-hydroxyacyl-[acyl-carrier-protein] dehydratase (n-C16:1) (EC 4.2.1.61), no gene assigned.
- H+ + NADH + Trans-3-cis-9-palmitoleoyl-[acyl-carrier protein] → Cis-hexadec-9-enoyl-[acyl-carrier protein] (n-C16:1) + NAD+ in the cytosol. Enoyl-[acyl-carrier-protein] reductase (NADH) (n-C16:1) (EC 1.3.1.9), no gene assigned.
- H+ + Cis-hexadec-9-enoyl-[acyl-carrier protein] (n-C16:1) + Malonyl-[acyl-carrier protein] → 3-oxo-cis-vacc-11-enoyl-[acyl-carrier protein] + Acyl carrier protein + CO2 in the cytosol. 3-oxoacyl-[acyl-carrier-protein] synthase (n-C18:1) (EC 2.3.1.179), encoded by WP_010146544.1.
- 3-oxo-cis-vacc-11-enoyl-[acyl-carrier protein] + H+ + NADPH → (R)-3-hydroxy-cis-vacc-11-enoyl-[acyl-carrier protein] + NADP+ in the cytosol. 3-oxoacyl-[acyl-carrier-protein] reductase (n-C18:1) (EC 1.1.1.100), encoded by WP_010148720.1 or WP_033229164.1 or WP_081480505.1.
- (R)-3-hydroxy-cis-vacc-11-enoyl-[acyl-carrier protein] → H2O + Trans-3-cis-11-vacceoyl-[acyl-carrier protein] in the cytosol. 3-hydroxyacyl-[acyl-carrier-protein] dehydratase (n-C18:1) (EC 4.2.1.61), no gene assigned.
- H+ + NADH + Trans-3-cis-11-vacceoyl-[acyl-carrier protein] → NAD+ + Cis-octadec-11-enoyl-[acyl-carrier protein] (n-C18:1) in the cytosol. Enoyl-[acyl-carrier-protein] reductase (NADH) (n-C18:1) (EC 1.3.1.9), no gene assigned.
- Acyl carrier protein + ATP + Hexadecanoate (n-C16:0) → AMP + Palmitoyl-ACP (n-C16:0ACP) + Diphosphate in the cytosol. Acyl-[acyl-carrier-protein] synthetase  (n-C16:0) (EC 6.2.1.20), encoded by WP_010146757.1.
- Acyl carrier protein + ATP + Hexadecenoate (n-C16:1) → AMP + Cis-hexadec-9-enoyl-[acyl-carrier protein] (n-C16:1) + Diphosphate in the cytosol. Acyl-[acyl-carrier-protein] synthetase  (n-C16:1), encoded by WP_010146757.1.
- Acyl carrier protein + ATP + Octadecenoate (n-C18:1) → AMP + Cis-octadec-11-enoyl-[acyl-carrier protein] (n-C18:1) + Diphosphate in the cytosol. Acyl-[acyl-carrier-protein] synthetase  (n-C18:1), encoded by WP_010146757.1.
- Acyl carrier protein + ATP + Octadecanoate (n-C18:0) → AMP + Octadecanoyl-ACP (n-C18:0ACP) + Diphosphate in the cytosol. Acyl-[acyl-carrier-protein] synthetase  (n-C18:0) (EC 6.2.1.20), encoded by WP_010146757.1.
- Acyl carrier protein + ATP + Dodecanoate (n-C12:0) → AMP + Dodecanoyl-ACP (n-C12:0ACP) + Diphosphate in the cytosol. Acyl-[acyl-carrier-protein] synthetase  (n-C12:0) (EC 6.2.1.), encoded by WP_010146757.1.
- Dodecanoyl-ACP (n-C12:0ACP) + H+ + Malonyl-[acyl-carrier protein] → 3-Oxotetradecanoyl-[acyl-carrier protein] + Acyl carrier protein + CO2 in the cytosol. 3-oxoacyl-[acyl-carrier-protein] synthase (n-C14:0) (EC 2.3.1.86), encoded by WP_010146544.1.
- 3-Oxotetradecanoyl-[acyl-carrier protein] + H+ + NADPH ⇌ (R)-3-Hydroxytetradecanoyl-[acyl-carrier protein] + NADP+ in the cytosol. 3-oxoacyl-[acyl-carrier-protein] reductase (n-C14:0) (EC 2.3.1.86), encoded by WP_010148720.1 or WP_033229164.1 or WP_081480505.1.
- Acyl carrier protein + ATP + Decanoate (n-C10:0) → AMP + Decanoyl-ACP (n-C10:0ACP) + Diphosphate in the cytosol. Acyl-[acyl-carrier-protein] synthetase  (n-C10:0) (EC 6.2.1.20), encoded by WP_010146757.1.
- Decanoyl-ACP (n-C10:0ACP) + H+ + Malonyl-[acyl-carrier protein] → 3-Oxododecanoyl-[acyl-carrier protein] + Acyl carrier protein + CO2 in the cytosol. 3-oxoacyl-[acyl-carrier-protein] synthase (n-C12:0) (EC 2.3.1.86), encoded by WP_010146544.1.
- 3-Oxododecanoyl-[acyl-carrier protein] + H+ + NADPH ⇌ (R)-3-Hydroxydodecanoyl-[acyl-carrier protein] + NADP+ in the cytosol. 3-oxoacyl-[acyl-carrier-protein] reductase (n-C12:0) (EC 2.3.1.86), encoded by WP_010148720.1 or WP_033229164.1 or WP_081480505.1.
- Acyl carrier protein + ATP + Octanoate (n-C8:0) → AMP + Octanoyl-ACP (n-C8:0ACP) + Diphosphate in the cytosol. Acyl-[acyl-carrier-protein] synthetase  (n-C8:0) (EC 6.2.1.), encoded by WP_010146757.1.
- H+ + Malonyl-[acyl-carrier protein] + Octanoyl-ACP (n-C8:0ACP) → 3-Oxodecanoyl-[acyl-carrier protein] + Acyl carrier protein + CO2 in the cytosol. 3-oxoacyl-[acyl-carrier-protein] synthase (n-C10:0) (EC 2.3.1.86), encoded by WP_010146544.1.
- 3-Oxodecanoyl-[acyl-carrier protein] + H+ + NADPH ⇌ (R)-3-Hydroxydecanoyl-[acyl-carrier protein] + NADP+ in the cytosol. 3-oxoacyl-[acyl-carrier-protein] reductase (n-C10:0) (EC 2.3.1.86), encoded by WP_010148720.1 or WP_033229164.1 or WP_081480505.1.
- (R)-3-Hydroxydecanoyl-[acyl-carrier protein] → H2O + Trans-Dec-2-enoyl-[acyl-carrier protein] in the cytosol. 3-hydroxyacyl-[acyl-carrier-protein] dehydratase (n-C10:0) (EC 4.2.1.59), no gene assigned.
- Trans-Dec-2-enoyl-[acyl-carrier protein] ⇌ Cis-dec-3-enoyl-[acyl-carrier protein] (n-C10:1) in the cytosol. Trans-2-decenoyl-ACP isomerase, no gene assigned.
- Cis-dec-3-enoyl-[acyl-carrier protein] (n-C10:1) + H+ + Malonyl-[acyl-carrier protein] → 3-oxo-cis-dodec-5-enoyl-[acyl-carrier protein] + Acyl carrier protein + CO2 in the cytosol. 3-oxoacyl-[acyl-carrier-protein] synthase (n-C12:1) (EC 2.3.1.41), encoded by WP_010146544.1.
- 3-oxo-cis-dodec-5-enoyl-[acyl-carrier protein] + H+ + NADPH → (R)-3-hydroxy-cis-dodec-5-enoyl-[acyl-carrier protein] + NADP+ in the cytosol. 3-oxoacyl-[acyl-carrier-protein] reductase (n-C12:1) (EC 1.1.1.100), encoded by WP_010148720.1 or WP_033229164.1 or WP_081480505.1.
- (R)-3-hydroxy-cis-dodec-5-enoyl-[acyl-carrier protein] → H2O + Trans-3-cis-5-dodecenoyl-[acyl-carrier protein] in the cytosol. 3-hydroxyacyl-[acyl-carrier-protein] dehydratase (n-C12:1) (EC 4.2.1.61), no gene assigned.
- H+ + NADH + Trans-3-cis-5-dodecenoyl-[acyl-carrier protein] → Cis-dodec-5-enoyl-[acyl-carrier protein] (n-C12:1) + NAD+ in the cytosol. Enoyl-[acyl-carrier-protein] reductase (NADH) (n-C12:1) (EC 1.3.1.9), no gene assigned.
- Cis-dodec-5-enoyl-[acyl-carrier protein] (n-C12:1) + H+ + Malonyl-[acyl-carrier protein] → 3-oxo-cis-myristol-7-eoyl-[acyl-carrier protein] + Acyl carrier protein + CO2 in the cytosol. 3-oxoacyl-[acyl-carrier-protein] synthase (n-C14:1) (EC 2.3.1.41), encoded by WP_010146544.1.
- 3-oxo-cis-myristol-7-eoyl-[acyl-carrier protein] + H+ + NADPH → (R)-3-hydroxy-cis-myristol-7-eoyl-[acyl-carrier protein] + NADP+ in the cytosol. 3-oxoacyl-[acyl-carrier-protein] reductase (n-C14:1) (EC 1.1.1.100), encoded by WP_010148720.1 or WP_033229164.1 or WP_081480505.1.
- (R)-3-hydroxy-cis-myristol-7-eoyl-[acyl-carrier protein] → H2O + Trans-3-cis-7-myristoleoyl-[acyl-carrier protein] in the cytosol. 3-hydroxyacyl-[acyl-carrier-protein] dehydratase (n-C14:1) (EC 4.2.1.61), no gene assigned.
- H+ + NADH + Trans-3-cis-7-myristoleoyl-[acyl-carrier protein] → NAD+ + Cis-tetradec-7-enoyl-[acyl-carrier protein] (n-C14:1) in the cytosol. Enoyl-[acyl-carrier-protein] reductase (NADH) (n-C14:1) (EC 1.3.1.9), no gene assigned.
- 2 D-Alanine + ATP ⇌ ADP + D-Alanyl-D-alanine + H+ + Phosphate in the cytosol. D-alanine-D-alanine ligase (reversible) (EC 6.3.2.4), encoded by WP_010147363.1 or WP_010147723.1.
- D-Alanyl-D-alanine + ATP + UDP-N-acetylmuramoyl-L-alanyl-D-gamma-glutamyl-meso-2,6-diaminopimelate → ADP + H+ + Phosphate + UDP-N-acetylmuramoyl-L-alanyl-D-glutamyl-meso-2,6-diaminopimeloyl-D-alanyl-D-alanine in the cytosol. UDP-N-acetylmuramoyl-L-alanyl-D-glutamyl-meso-2,6-diaminopimeloyl-D-alanyl-D-alanine synthetase (EC 6.3.2.10), encoded by WP_010146409.1.
- Undecaprenyl phosphate + UDP-N-acetylmuramoyl-L-alanyl-D-glutamyl-meso-2,6-diaminopimeloyl-D-alanyl-D-alanine → Undecaprenyl-diphospho-N-acetylmuramoyl-L-alanyl-D-glutamyl-meso-2,6-diaminopimeloyl-D-alanyl-D-alanine + UMP in the cytosol. Phospho-N-acetylmuramoyl-pentapeptide-transferase (meso-2,6-diaminopimelate) (EC 2.7.8.13), encoded by WP_010146410.1.
- UDP-N-acetyl-D-glucosamine + Undecaprenyl-diphospho-N-acetylmuramoyl-L-alanyl-D-glutamyl-meso-2,6-diaminopimeloyl-D-alanyl-D-alanine → H+ + Undecaprenyl-diphospho-N-acetylmuramoyl-(N-acetylglucosamine)-L-ala-D-glu-meso-2,6-diaminopimeloyl-D-ala-D-ala + UDP in the cytosol. UDP-N-acetylglucosamine-N-acetylmuramyl-(pentapeptide)pyrophosphoryl-undecaprenol N-acetylglucosamine transferase (EC 2.4.1.227), encoded by WP_010146413.1.
- Undecaprenyl-diphospho-N-acetylmuramoyl-(N-acetylglucosamine)-L-ala-D-glu-meso-2,6-diaminopimeloyl-D-ala-D-ala [cytosol] ⇌ Undecaprenyl-diphospho-N-acetylmuramoyl-(N-acetylglucosamine)-L-ala-D-glu-meso-2,6-diaminopimeloyl-D-ala-D-ala [extracellular space]. PBP substrate translocator, encoded by WP_010146066.1.
- Two linked disacharide pentapeptide murein units (uncrosslinked, middle of chain) + Undecaprenyl-diphospho-N-acetylmuramoyl-(N-acetylglucosamine)-L-ala-D-glu-meso-2,6-diaminopimeloyl-D-ala-D-ala → H+ + Three linked disacharide pentapeptide murein units (uncrosslinked, middle of chain) + Undecaprenyl diphosphate in the extracellular space. Murein polymerizing transglycosylase 2 (three linked units), encoded by WP_010147255.1.
- Three linked disacharide pentapeptide murein units (uncrosslinked, middle of chain) → 2 D-Alanine + Three disacharide linked murein units (pentapeptide crosslinked tetrapeptide (A2pm->D-ala) tetrapeptide corsslinked tetrapeptide (A2pm->D-ala)) (middle of chain) in the extracellular space. Murein crosslinking transpeptidase 1A:(A2pm->D-ala) (periplasm), encoded by WP_010147255.1.
- 2 Undecaprenyl-diphospho-N-acetylmuramoyl-(N-acetylglucosamine)-L-ala-D-glu-meso-2,6-diaminopimeloyl-D-ala-D-ala → 2 H+ + Two linked disacharide pentapeptide murein units (uncrosslinked, middle of chain) + 2 Undecaprenyl diphosphate in the extracellular space. Murein polymerizing transglycosylase, encoded by WP_010147255.1.
- Two linked disacharide pentapeptide murein units (uncrosslinked, middle of chain) → D-Alanine + Two disacharide linked murein units, pentapeptide crosslinked tetrapeptide (A2pm->D-ala) (middle of chain) in the extracellular space. Murein crosslinking transpeptidase 1A:(A2pm->D-ala) (periplasm), encoded by WP_010147255.1.
- Two linked disacharide pentapeptide murein units (uncrosslinked, middle of chain) → D-Alanyl-D-alanine + Two disacharide linked murein units, pentapeptide corsslinked tripeptide (A2pm->A2pm) (middle of chain) in the extracellular space. Murein crosslinking transpeptidase 1B:(A2pm->A2pm) (periplasm), encoded by WP_010147255.1.
- ATP [cytosol] + CoA [cytosol] + Decanoate (n-C10:0) [periplasm] + H+ [periplasm] → AMP [cytosol] + Decanoyl-CoA (n-C10:0CoA) [cytosol] + H+ [cytosol] + Diphosphate [cytosol]. Fatty-acid-CoA ligase (decanoate transport via vectoral Co-A coupling), encoded by WP_010148007.1 or WP_010149442.1.
- Decanoyl-CoA (n-C10:0CoA) + H2O → CoA + Decanoate (n-C10:0) + H+ in the cytosol. Fatty-acid-CoA thioesterase (decanoate) (EC 3.1.2.2), encoded by WP_010148908.1.
- ATP [cytosol] + CoA [cytosol] + Dodecanoate (n-C12:0) [periplasm] + H+ [periplasm] → AMP [cytosol] + Dodecanoyl-CoA (n-C12:0CoA) [cytosol] + H+ [cytosol] + Diphosphate [cytosol]. Fatty-acid-CoA ligase (dodecanoate transport via vectoral Co-A coupling), encoded by WP_010148007.1 or WP_010149442.1.
- Dodecanoyl-CoA (n-C12:0CoA) + H2O → CoA + Dodecanoate (n-C12:0) + H+ in the cytosol. Fatty-acid-CoA thioesterase (dodecanoate) (EC 3.1.2.2), encoded by WP_010148908.1.
- ATP [cytosol] + CoA [cytosol] + H+ [periplasm] + Tetradecanoate (n-C14:0) [periplasm] → AMP [cytosol] + H+ [cytosol] + Diphosphate [cytosol] + Tetradecanoyl-CoA (n-C14:0CoA) [cytosol]. Fatty-acid-CoA ligase (tetradecanoate transport via vectoral Co-A coupling), encoded by WP_010148007.1 or WP_010149442.1.
- H2O + Tetradecanoyl-CoA (n-C14:0CoA) → CoA + H+ + Tetradecanoate (n-C14:0) in the cytosol. Fatty-acid-CoA thioesterase (tetradecanoate) (EC 3.1.2.2), encoded by WP_010148908.1.
- ATP [cytosol] + CoA [cytosol] + H+ [periplasm] + Tetradecenoate (n-C14:1) [periplasm] → AMP [cytosol] + H+ [cytosol] + Diphosphate [cytosol] + Tetradecenoyl-CoA (n-C14:1CoA) [cytosol]. Fatty-acid-CoA ligase (tetradecenoate transport via vectoral Co-A coupling), encoded by WP_010148007.1 or WP_010149442.1.
- H2O + Tetradecenoyl-CoA (n-C14:1CoA) → CoA + H+ + Tetradecenoate (n-C14:1) in the cytosol. Fatty-acid-CoA thioesterase (tetradecenoate), encoded by WP_010148908.1.
- ATP [cytosol] + CoA [cytosol] + H+ [periplasm] + Hexadecanoate (n-C16:0) [periplasm] → AMP [cytosol] + H+ [cytosol] + Palmitoyl-CoA (n-C16:0CoA) [cytosol] + Diphosphate [cytosol]. Fatty-acid-CoA ligase (hexadecanoate transport via vectoral Co-A coupling), encoded by WP_010148007.1 or WP_010149442.1.
- H2O + Palmitoyl-CoA (n-C16:0CoA) → CoA + H+ + Hexadecanoate (n-C16:0) in the cytosol. Fatty-acid-CoA thioesterase (hexadecanoate) (EC 3.1.2.22), encoded by WP_010148908.1.
- ATP [cytosol] + CoA [cytosol] + H+ [periplasm] + Hexadecenoate (n-C16:1) [periplasm] → AMP [cytosol] + H+ [cytosol] + Hexadecenoyl-CoA (n-C16:1CoA) [cytosol] + Diphosphate [cytosol]. Fatty-acid-CoA ligase (hexadecenoate transport via vectoral Co-A coupling), encoded by WP_010148007.1 or WP_010149442.1.
- H2O + Hexadecenoyl-CoA (n-C16:1CoA) → CoA + H+ + Hexadecenoate (n-C16:1) in the cytosol. Fatty-acid-CoA thioesterase (hexadecenoate), encoded by WP_010148908.1.
- ATP [cytosol] + CoA [cytosol] + H+ [periplasm] + Octadecanoate (n-C18:0) [periplasm] → AMP [cytosol] + H+ [cytosol] + Diphosphate [cytosol] + Stearoyl-CoA (n-C18:0CoA) [cytosol]. Fatty-acid-CoA ligase (octadecanoate transport via vectoral Co-A coupling), encoded by WP_010148007.1 or WP_010149442.1.
- H2O + Stearoyl-CoA (n-C18:0CoA) → CoA + H+ + Octadecanoate (n-C18:0) in the cytosol. Fatty-acid-CoA thioesterase (octadecanoate) (EC 3.1.2.2), encoded by WP_010148908.1.
- ATP [cytosol] + CoA [cytosol] + H+ [periplasm] + Octadecenoate (n-C18:1) [periplasm] → AMP [cytosol] + H+ [cytosol] + Octadecenoyl-CoA (n-C18:1CoA) [cytosol] + Diphosphate [cytosol]. Fatty-acid-CoA ligase (octadecenoate transport via vectoral Co-A coupling), encoded by WP_010148007.1 or WP_010149442.1.
- H2O + Octadecenoyl-CoA (n-C18:1CoA) → CoA + H+ + Octadecenoate (n-C18:1) in the cytosol. Fatty-acid-CoA thioesterase (octadecenoate), encoded by WP_010148908.1.
- ATP [cytosol] + CoA [cytosol] + H+ [periplasm] + Hexanoate (n-C6:0) [periplasm] → AMP [cytosol] + H+ [cytosol] + Hexanoyl-CoA (n-C6:0CoA) [cytosol] + Diphosphate [cytosol]. Fatty-acid-CoA ligase (hexanoate transport via vectoral Co-A coupling), encoded by WP_010148007.1 or WP_010149442.1.
- H2O + Hexanoyl-CoA (n-C6:0CoA) → CoA + H+ + Hexanoate (n-C6:0) in the cytosol. Fatty-acid-CoA thioesterase (hexanoate), encoded by WP_010148908.1.
- ATP [cytosol] + CoA [cytosol] + H+ [periplasm] + Octanoate (n-C8:0) [periplasm] → AMP [cytosol] + H+ [cytosol] + Octanoyl-CoA (n-C8:0CoA) [cytosol] + Diphosphate [cytosol]. Fatty-acid-CoA ligase (octanoate transport via vectoral Co-A coupling), encoded by WP_010148007.1 or WP_010149442.1.
- H2O + Octanoyl-CoA (n-C8:0CoA) → CoA + H+ + Octanoate (n-C8:0) in the cytosol. Fatty-acid-CoA thioesterase (octanoate), encoded by WP_010148908.1.
- Acetyl-CoA + D-Glucosamine 1-phosphate → N-Acetyl-D-glucosamine 1-phosphate + CoA + H+ in the cytosol. Glucosamine-1-phosphate N-acetyltransferase (EC 2.3.1.157), encoded by WP_010148081.1.
- N-Acetyl-D-glucosamine 1-phosphate + H+ + UTP → Diphosphate + UDP-N-acetyl-D-glucosamine in the cytosol. UDP-N-acetylglucosamine diphosphorylase (EC 2.7.7.23), encoded by WP_010148081.1.
- Phosphoenolpyruvate + UDP-N-acetyl-D-glucosamine → Phosphate + UDP-N-acetyl-3-O-(1-carboxyvinyl)-D-glucosamine in the cytosol. UDP-N-acetylglucosamine 1-carboxyvinyltransferase (EC 2.5.1.7), encoded by WP_010146870.1.
- H+ + NADPH + UDP-N-acetyl-3-O-(1-carboxyvinyl)-D-glucosamine → NADP+ + UDP-N-acetylmuramate in the cytosol. UDP-N-acetylenolpyruvoylglucosamine reductase (EC 1.3.1.98), encoded by WP_010148715.1.
- L-Alanine + ATP + UDP-N-acetylmuramate → ADP + H+ + Phosphate + UDP-N-acetylmuramoyl-L-alanine in the cytosol. UDP-N-acetylmuramoyl-L-alanine synthetase (EC 6.3.2.8), encoded by WP_010146414.1.
- ATP + D-Glutamate + UDP-N-acetylmuramoyl-L-alanine → ADP + H+ + Phosphate + UDP-N-acetylmuramoyl-L-alanyl-D-glutamate in the cytosol. UDP-N-acetylmuramoyl-L-alanyl-D-glutamate synthetase (EC 6.3.2.9), encoded by WP_010146411.1.
- Meso-2,6-Diaminoheptanedioate + ATP + UDP-N-acetylmuramoyl-L-alanyl-D-glutamate → ADP + H+ + Phosphate + UDP-N-acetylmuramoyl-L-alanyl-D-gamma-glutamyl-meso-2,6-diaminopimelate in the cytosol. UDP-N-acetylmuramoyl-L-alanyl-D-glutamyl-meso-2,6-diaminopimelate synthetase (EC 6.3.2.13), encoded by WP_010147430.1 or WP_033229025.1.
- D-Glucose 1-phosphate + H+ + UTP → Diphosphate + UDPglucose in the cytosol. UTP-glucose-1-phosphate uridylyltransferase (irreversible) (EC 2.7.7.9), encoded by WP_010146521.1.
- H2O + 2 NAD+ + UDPglucose → 3 H+ + 2 NADH + UDP-D-glucuronate in the cytosol. UDPglucose 6-dehydrogenase (EC 1.1.1.22), encoded by WP_010147236.1 or WP_029540669.1.
- D-Fructose 6-phosphate + L-Glutamine → D-Glucosamine 6-phosphate + L-Glutamate in the cytosol. Glutamine-fructose-6-phosphate transaminase (EC 2.6.1.16), encoded by WP_010148128.1 or WP_010149204.1.
- D-Glucosamine 1-phosphate ⇌ D-Glucosamine 6-phosphate in the cytosol. Phosphoglucosamine mutase (EC 5.4.2.10), no gene assigned.
- D-Glutamate ⇌ L-Glutamate in the cytosol. Glutamate racemase (EC 5.1.1.3), encoded by WP_010149067.1.
- H2O + 1D-myo-Inositol 1-phosphate → Myo-Inositol + Phosphate in the cytosol. Myo-inositol 1-phosphatase (EC 3.1.3.25), encoded by WP_010146900.1 or WP_010146929.1 or WP_010147922.1.
- H2O + Undecaprenyl diphosphate → H+ + Phosphate + Undecaprenyl phosphate in the cytosol. Undecaprenyl-diphosphatase, encoded by WP_010148855.1.
- GDP-D-mannose + H2O → GMP + 2 H+ + D-Mannose 1-phosphate in the cytosol. GDP-mannose phyrophosphatase (EC 3.6.1.21), no gene assigned.
- GDP + H+ + D-Mannose 1-phosphate → GDP-D-mannose + Phosphate in the cytosol. Mannose-1-phosphate guanylyltransferase (GDP) (EC 2.7.7.22), encoded by WP_010147867.1.

Genes: WP_010148720.1, WP_033229164.1, WP_081480505.1, WP_010146544.1, WP_010146757.1, WP_010147363.1, WP_010147723.1, WP_010148908.1, WP_010148007.1, WP_010149442.1, WP_010148081.1, WP_010146521.1, WP_010148128.1, WP_010149204.1, WP_010149067.1, WP_010147867.1, WP_010147255.1, WP_010146900.1, WP_010146929.1, WP_010147922.1, WP_010146410.1, WP_010147430.1, WP_033229025.1, WP_010146066.1, WP_010146870.1, WP_010146413.1, WP_010146411.1, WP_010146414.1, WP_010148715.1, WP_010148855.1, WP_010147236.1, WP_029540669.1, WP_010146409.1

Subsystem: Cell Envelope Biosynthesis